Organism: Paenibacillus phyllosphaerae. Proteins placed by automatic annotation (unreviewed entries).

Sub-pathway: D-ribose 5-phosphate from D-ribulose 5-phosphate (non-oxidative stage)
Step 1 of 1: ribose-5-phosphate isomerase (EC 5.3.1.6). Genes: rpiA (FHS18_003204, A0A7W5AZI3)
  aldehydo-D-ribose 5-phosphate = D-ribulose 5-phosphate [RHEA:14657]

Sub-pathway: D-glyceraldehyde 3-phosphate and beta-D-fructose 6-phosphate from D-ribose 5-phosphate and D-xylulose 5-phosphate (non-oxidative stage)
Step 2 of 3: transaldolase (EC 2.2.1.2). Genes: tal (FHS18_002257, A0A7W5AWQ0)
  D-sedoheptulose 7-phosphate + D-glyceraldehyde 3-phosphate = D-erythrose 4-phosphate + beta-D-fructose 6-phosphate [RHEA:17053]

Sub-pathway: D-ribulose 5-phosphate from D-glucose 6-phosphate (oxidative stage)
Step 1 of 3: glucose-6-phosphate dehydrogenase (NADP(+)) (EC 1.1.1.49); glucose-6-phosphate dehydrogenase [NAD(P)(+)] (EC 1.1.1.363). Genes: zwf (FHS18_001870, A0A7W5AW80), zwf (FHS18_002259, A0A7W5AX46), zwf (FHS18_006856, A0A7W5B5F5)
  D-glucose 6-phosphate + NADP(+) = 6-phospho-D-glucono-1,5-lactone + NADPH + H(+) [RHEA:15841]
Step 3 of 3: phosphogluconate dehydrogenase (NADP(+)-dependent, decarboxylating) (EC 1.1.1.44). Genes: FHS18_006532 (A0A7W5B674)
  6-phospho-D-gluconate + NADP(+) = D-ribulose 5-phosphate + CO2 + NADPH [RHEA:10116]

Pathway: pentose phosphate pathway (carbohydrate degradation) in Paenibacillus phyllosphaerae.
